Carbohydrate-active enzymes of one genome, by CAZy family (locus or protein name [GenBank protein]).
Glycoside Hydrolases (GH) in 135 proteins; GlycosylTransferases (GT) in 102 proteins; Polysaccharide Lyases (PL) in 2 proteins; Carbohydrate Esterases (CE) in 7 proteins; Carbohydrate-Binding Modules (CBM) in 25 proteins

GH2
  EC80_012450 [QCQ45606.1]
  EC80_020635 [QCQ47063.1]
  EC80_019890 [QCQ46927.1]
  EC80_014175 [QCQ45918.1]
  EC80_010320 [QCQ45217.1]
  EC80_012150 [QCQ45547.1]
  EC80_008730 [QCQ44928.1]
  EC80_008705 [QCQ44923.1]
  EC80_012475 [QCQ45611.1]
  EC80_004445 [QCQ44145.1]
  EC80_000275 [QCQ43423.1]
  EC80_005570 [QCQ44357.1]
  EC80_004975 [QCQ44242.1]
  EC80_005745 [QCQ44389.1]
  EC80_005590 [QCQ44361.1]
GH2+CBM32
  EC80_007275 [QCQ47558.1]
  EC80_013190 [QCQ45744.1]
GH3
  EC80_006975 [QCQ44602.1]
  EC80_008255 [QCQ44837.1]
  EC80_006970 [QCQ44601.1]
  EC80_008750 [QCQ44932.1]
  EC80_008295 [QCQ44844.1]
  EC80_005805 (BglX) [QCQ44399.1]
GH5
  EC80_008290 [QCQ44843.1]
GH9+CEnc
  EC80_020665 [QCQ47069.1]
GH13
  EC80_015420 [QCQ46141.1]
  EC80_019965 (PulA) [QCQ46941.1]
  EC80_020140 [QCQ46974.1]
  EC80_019595 [QCQ47666.1]
GH16
  EC80_020035 [QCQ46953.1]
  EC80_011775 [QCQ45477.1]
  EC80_002815 [QCQ43864.1]
GH18
  EC80_022025 [QCQ47304.1]
  EC80_010440 [QCQ45240.1]
GH20
  EC80_016075 [QCQ46256.1]
  EC80_007815 [QCQ44755.1]
  EC80_019940 [QCQ46937.1]
  EC80_023100 [QCQ47490.1]
  EC80_012465 [QCQ45609.1]
  EC80_012435 [QCQ45603.1]
  EC80_019895 [QCQ46928.1]
  EC80_012455 [QCQ45607.1]
  EC80_009225 [QCQ45021.1]
  EC80_017560 [QCQ46520.1]
  EC80_019910 [QCQ46931.1]
  EC80_014305 [QCQ45942.1]
  EC80_005750 [QCQ44390.1]
GH23
  EC80_019535 [QCQ46862.1]
  EC80_021800 [QCQ47260.1]
GH23+CBM50
  EC80_007950 [QCQ44780.1]
GH24
  EC80_006535 [QCQ44529.1]
  EC80_003610 [QCQ44005.1]
GH25
  EC80_019055 [QCQ46774.1]
GH26
  EC80_008320 [QCQ44849.1]
  EC80_008285 [QCQ44842.1]
GH27
  EC80_003050 [QCQ43906.1]
GH27+CBM35
  EC80_005320 [QCQ44310.1]
GH29
  EC80_019885 [QCQ46926.1]
  EC80_008485 [QCQ44881.1]
  EC80_008515 [QCQ44886.1]
  EC80_020855 [QCQ47102.1]
  EC80_022970 [QCQ47468.1]
  EC80_020610 [QCQ47058.1]
  EC80_007790 [QCQ44750.1]
  EC80_004440 [QCQ44144.1]
GH30
  EC80_013595 [QCQ45818.1]
GH31
  EC80_010870 [QCQ45318.1]
  EC80_010065 [QCQ45174.1]
GH31+CBM32
  EC80_009725 [QCQ45113.1]
GH32
  EC80_020445 [QCQ47031.1]
  EC80_004075 [QCQ44078.1]
GH33
  EC80_000485 [QCQ43461.1]
GH35
  EC80_007285 [QCQ44658.1]
  EC80_001570 [QCQ43648.1]
GH35+CBM32
  EC80_000270 [QCQ43422.1]
GH36
  EC80_008480 [QCQ44880.1]
  EC80_005345 [QCQ44315.1]
GH38
  EC80_005600 [QCQ44363.1]
GH43
  EC80_010075 [QCQ45176.1]
  EC80_022735 [QCQ47435.1]
  EC80_005585 [QCQ44360.1]
  EC80_005660 [QCQ44375.1]
  EC80_005625 [QCQ44368.1]
  EC80_005560 [QCQ44355.1]
GH43+CBM91
  EC80_007290 [QCQ44659.1]
GH57
  EC80_009055 [QCQ44990.1]
GH65
  EC80_020280 [QCQ47671.1]
GH73+CBM50
  EC80_011325 [QCQ45400.1]
GH76
  EC80_005565 [QCQ44356.1]
  EC80_005630 [QCQ44369.1]
GH84
  EC80_001610 [QCQ43652.1]
GH88
  EC80_005760 [QCQ47544.1]
GH89
  EC80_007445 [QCQ44686.1]
GH92
  EC80_007895 [QCQ44769.1]
  EC80_007685 [QCQ44730.1]
  EC80_007915 [QCQ44773.1]
  EC80_007900 [QCQ44770.1]
  EC80_012470 [QCQ45610.1]
  EC80_020825 [QCQ47096.1]
  EC80_005645 [QCQ44372.1]
  EC80_000220 [QCQ43412.1]
GH95
  EC80_008725 [QCQ44927.1]
  EC80_007255 [QCQ44653.1]
  EC80_003335 [QCQ43956.1]
  EC80_004270 [QCQ44113.1]
GH97
  EC80_020595 (fragment) [QCQ47055.1]
  EC80_009785 [QCQ45124.1]
  EC80_010415 [QCQ45236.1]
GH109
  EC80_008715 [QCQ44925.1]
  EC80_008815 [QCQ44945.1]
GH110
  EC80_008675 (GlaB) [QCQ44917.1]
  EC80_003320 [QCQ43953.1]
GH115
  EC80_007105 [QCQ44626.1]
GH120
  EC80_007270 [QCQ44656.1]
GH123
  EC80_002560 [QCQ43818.1]
GH125
  EC80_005650 [QCQ44373.1]
GH127
  EC80_005690 [QCQ47543.1]
  EC80_002970 [QCQ43891.1]
  EC80_003025 [QCQ43901.1]
GH130
  EC80_008325 [QCQ44850.1]
  EC80_010460 [QCQ45244.1]
GH133
  EC80_009045 [QCQ44988.1]
GH144
  EC80_005800 [QCQ44398.1]
GH154
  EC80_005740 [QCQ44388.1]
GH171
  EC80_006015 [QCQ44435.1]
  EC80_006055 [QCQ44443.1]
GH172
  EC80_004045 [QCQ44072.1]
  EC80_002620 [QCQ43830.1]
GH181
  EC80_019060 [QCQ47658.1]
GT1
  EC80_019420 [QCQ46839.1]
GT2
  EC80_013835 [QCQ47609.1]
  EC80_017250 [QCQ46462.1]
  EC80_018370 [QCQ46656.1]
  EC80_012950 [QCQ45699.1]
  EC80_013860 [QCQ45861.1]
  EC80_003910 [QCQ47532.1]
  EC80_013870 [QCQ45863.1]
  EC80_017225 [QCQ46458.1]
  EC80_011595 [QCQ45445.1]
  EC80_021350 [QCQ47179.1]
  EC80_008175 [QCQ44821.1]
  EC80_017220 [QCQ46457.1]
  EC80_022190 [QCQ47331.1]
  EC80_019195 [QCQ46800.1]
  EC80_009560 [QCQ45083.1]
  EC80_011575 [QCQ45442.1]
  EC80_020960 [QCQ47120.1]
  EC80_013875 [QCQ45864.1]
  EC80_017235 [QCQ46460.1]
  EC80_019675 (fragment) [QCQ46887.1]
  EC80_022205 [QCQ47334.1]
  EC80_018405 [QCQ46661.1]
  EC80_017240 [QCQ47638.1]
  EC80_013830 [QCQ45856.1]
  EC80_022215 [QCQ47336.1]
  EC80_019620 [QCQ46877.1]
  EC80_005110 [QCQ44269.1]
  EC80_000355 [QCQ43437.1]
  EC80_006335 [QCQ44493.1]
  EC80_005130 [QCQ44273.1]
  EC80_006035 [QCQ44439.1]
  EC80_001710 [QCQ43669.1]
  EC80_005105 [QCQ44268.1]
  EC80_000360 [QCQ43438.1]
  EC80_000050 [QCQ43383.1]
  EC80_000370 [QCQ43440.1]
  EC80_005140 [QCQ44275.1]
GT3
  EC80_018045 [QCQ46607.1]
GT4
  EC80_009555 [QCQ45082.1]
  EC80_019625 [QCQ46878.1]
  EC80_009050 [QCQ44989.1]
  EC80_013000 [QCQ45709.1]
  EC80_008190 [QCQ44824.1]
  EC80_011080 [QCQ45354.1]
  EC80_022820 [QCQ47447.1]
  EC80_011055 [QCQ45349.1]
  EC80_018365 [QCQ46655.1]
  EC80_018395 [QCQ47648.1]
  EC80_009545 [QCQ45080.1]
  EC80_020815 [QCQ47094.1]
  EC80_008215 [QCQ44829.1]
  EC80_008195 [QCQ44825.1]
  EC80_019645 [QCQ46881.1]
  EC80_018425 [QCQ46663.1]
  EC80_013845 [QCQ45858.1]
  EC80_011590 [QCQ47593.1]
  EC80_011050 [QCQ45348.1]
  EC80_012980 [QCQ45705.1]
  EC80_022210 [QCQ47335.1]
  EC80_003105 [QCQ43915.1]
  EC80_003905 [QCQ44055.1]
  EC80_003875 [QCQ44049.1]
  EC80_003885 [QCQ44051.1]
  EC80_001745 [QCQ43675.1]
  EC80_003175 [QCQ43929.1]
  EC80_005135 [QCQ44274.1]
GT5
  EC80_009065 (fragment) [QCQ44992.1]
GT8
  EC80_011555 [QCQ45438.1]
  EC80_003110 [QCQ43916.1]
  EC80_005125 [QCQ44272.1]
GT11
  EC80_011560 [QCQ45439.1]
  EC80_000375 [QCQ43441.1]
  EC80_005115 [QCQ44270.1]
GT19
  EC80_007980 (LpxB) [QCQ44785.1]
GT26
  EC80_018430 [QCQ46664.1]
GT28
  EC80_005430 (MurG) [QCQ44331.1]
GT30
  EC80_002540 [QCQ43814.1]
GT32
  EC80_011580 [QCQ45443.1]
  EC80_022195 [QCQ47332.1]
GT35
  EC80_018040 [QCQ46606.1]
  EC80_016150 (GlgP) [QCQ46270.1]
GT51
  EC80_006900 [QCQ44589.1]
  EC80_015335 [QCQ46129.1]
  EC80_013245 [QCQ45754.1]
  EC80_010955 (PbpC) [QCQ45333.1]
GT101
  EC80_013840 [QCQ45857.1]
GT119
  EC80_000705 [QCQ43494.1]
  EC80_005435 [QCQ44332.1]
GT122
  EC80_011585 [QCQ45444.1]
  EC80_000365 [QCQ43439.1]
GTnc
  EC80_012960 [QCQ45701.1]
  EC80_007490 [QCQ44695.1]
  EC80_013850 [QCQ45859.1]
  EC80_011800 [QCQ45482.1]
  EC80_008180 [QCQ44822.1]
  EC80_019650 [QCQ46882.1]
  EC80_011570 [QCQ45441.1]
  EC80_012970 [QCQ45703.1]
  EC80_001755 [QCQ43677.1]
  EC80_000385 [QCQ43443.1]
  EC80_003880 [QCQ44050.1]
PL8
  EC80_011780 [QCQ45478.1]
PL33
  EC80_005765 [QCQ44392.1]
CE4
  EC80_004650 [QCQ44180.1]
CE9
  EC80_019140 (NagA) [QCQ46789.1]
  EC80_018130 (NagA) [QCQ46615.1]
CE11
  EC80_008590 [QCQ44901.1]
CE20
  EC80_020585 [QCQ47053.1]
  EC80_012445 [QCQ45605.1]
CBM13+GH2
  EC80_007795 [QCQ44751.1]
CBM20+CBM20+GH77
  EC80_000020 [QCQ43378.1]
CBM32
  EC80_022910 [QCQ47458.1]
  EC80_007785 [QCQ44749.1]
CBM48+GH13
  EC80_015415 [QCQ46140.1]
CBM50
  EC80_016580 [QCQ46347.1]
  EC80_000600 [QCQ43480.1]
CBM50+CBM50+CBM50
  EC80_017455 [QCQ46501.1]
CBM51
  EC80_020590 [QCQ47054.1]
CBM62
  EC80_004530 [QCQ44157.1]
CBM66+GH51
  EC80_005695 [QCQ44380.1]
CBM93+GH33
  EC80_012430 [QCQ45602.1]
CBM98+CBM48+GH13
  EC80_020185 [QCQ46983.1]
CBMnc
  EC80_019330 [QCQ47662.1]
  EC80_006260 [QCQ44478.1]
  EC80_013055 [QCQ45719.1]

The entry described above is Bacteroides fragilis DCMSKEJBY0001B.